Organism: Cardamine hirsuta
Source: MapMan bin assignment (PLAZA 5.0)

Arp2/3 polymerization initiation complex (9):
CARHR148190, CARHR030300, CARHR124910, CARHR248040, CARHR220180, CARHR127390, CARHR052620, CARHR124390, CARHR013550

SCAR/WAVE ARP2/3-activating complex (10):
CARHR028480, CARHR133120, CARHR129260, CARHR225460, CARHR194610, CARHR212530, CARHR189190, CARHR128240, CARHR212090, CARHR141510

Profilin nucleation protein (5):
CARHR110200, CARHR110230, CARHR237130, CARHR237140, CARHR270290

Fimbrin factor (6):
CARHR216980, CARHR183620, CARHR268740, CARHR102730, CARHR234310, CARHR102710

Villin factor (5):
CARHR123120, CARHR136830, CARHR167610, CARHR238060, CARHR271110

Formin filament elongation factor activities (15):
CARHR024530 CARHR031110 CARHR053180 CARHR063230 CARHR079850 CARHR082210 CARHR101810 CARHR116660 CARHR138990 CARHR183850 CARHR205410 CARHR221920 CARHR267960 CARHR271970 CARHR280120

Capping protein heterodimer (2):
CARHR079910, CARHR290990

Factor (11):
CARHR154360, CARHR273500, CARHR106910, CARHR124800, CARHR154370, CARHR248810, CARHR243250, CARHR000570, CARHR233010, CARHR273490, CARHR265320

MapMan bin: Cytoskeleton organisation > microfilament network > actin polymerisation
Identifier: 20.2.2
Parent bin: Cytoskeleton organisation > microfilament network
Child terms with annotated genes: Cytoskeleton organisation > microfilament network > actin polymerisation > Arp2/3 actin polymerization initiation complex (9); Cytoskeleton organisation > microfilament network > actin polymerisation > SCAR/WAVE ARP2/3-activating complex (10); Cytoskeleton organisation > microfilament network > actin polymerisation > profilin actin nucleation protein (5); Cytoskeleton organisation > microfilament network > actin polymerisation > fimbrin actin-crosslinking factor (6); Cytoskeleton organisation > microfilament network > actin polymerisation > villin actin-crosslinking factor (5); Cytoskeleton organisation > microfilament network > actin polymerisation > formin actin filament elongation factor activities (15); Cytoskeleton organisation > microfilament network > actin polymerisation > actin capping protein heterodimer (2); Cytoskeleton organisation > microfilament network > actin polymerisation > actin-depolymerizing factor (ADF) (11)
